Adipocytokine signaling pathway - Parus major (Great Tit)
KEGG pathway pmaj04920
Organism: Parus major (Great Tit) (Eukaryotes > Animals > Birds > Passeriformes)
Derived from the reference map by orthology, which does not show that the pathway is active here.
Class: Organismal Systems > Endocrine system

Increased adipocyte volume and number are positively correlated with leptin production, and negatively correlated with production of adiponectin. Leptin is an important regulator of energy intake and metabolic rate primarily by acting at hypothalamic nuclei. Leptin exerts its anorectic effects by modulating the levels of neuropeptides such as NPY, AGRP, and alpha-MSH. This leptin action is through the JAK kinase, STAT3 phosphorylation, and nuclear transcriptional effect. Adiponectin lowers plasma glucose and FFAs. These effects are partly accounted for by adiponectin-induced AMPK activation, which in turn stimulates skeletal muscle fatty acid oxidation and glucose uptake. Furthermore, activation of AMPK by adiponectin suppresses endogenous glucose production, concomitantly with inhibition of PEPCK and G6Pase expression. The proinflammatory cytokine TNFalpha has been implicated as a link between obesity and insulin resistance. TNFalpha interferes with early steps of insulin signaling. Several data have shown that TNFalpha inhibits IRS1 tyrosine phosphorylation by promoting its serine phosphorylation. Among the serine/threonine kinases activated by TNFalpha, JNK, mTOR and IKK have been shown to be involved in this phosphorylation.

## Interactions and regulation (reference wiring, genes placed by orthology)
  Key: -> activation, -| inhibition, => induced expression, =| repressed expression, --- binding, -+- dissociation, ..> indirect effect, -/- lost interaction, ... state change.
  TNFRSF1A -> TRADD
  TRADD -> TRAF2
  TRAF2 -> MTOR; MAPK10/MAPK8/MAPK9; CHUK/IKBKB/IKBKG (indirect effect)
  MTOR -| IRS1/IRS4/IRS2
  CHUK/IKBKB/IKBKG phosphorylates NFKBIA/NFKBIE
  CHUK/IKBKB/IKBKG -| IRS1/IRS4/IRS2 (phosphorylation)
  MAPK10/MAPK8/MAPK9 -| IRS1/IRS4/IRS2 (phosphorylation)
  TNFRSF1B -> TRAF2
  NFKB1 -+- NFKBIA/NFKBIE
  NFKB1 => SOCS3
  SOCS3 -| IRS1/IRS4/IRS2; LEPR; JAK2
  LEPR -> JAK2
  LEPR -> PPARA; STK11 (indirect effect)
  JAK2 -> STAT3; PTPN11 (phosphorylation)
  STAT3 => SOCS3; POMC; CPT1A
  STAT3 =| PPARGC1A; AGRP; NPY
  CPT1A is linked to ACSL1 group (ACSL1, ACSL4, ACSL5, ACSL3, ACSL6, ACSBG1, ACSBG2) via Acyl-CoA
  ACSL1 group is linked to Fatty acid (relation type not given)
  PPARA => CPT1A
  PPARA is linked to Long-chain fatty acid (relation type not given)
  STK11 -> PRKAA2 group (PRKAA2, PRKAA1, PRKAB2, PRKAB1, PRKAG1, PRKAG3, PRKAG2) (phosphorylation)
  PRKAA2 group -> SLC2A1 (indirect effect)
  PRKAA2 group -| PCK1; G6PC3/G6PC2/G6PC1 (indirect effect)
  PRKAA2 group -| ACACB (phosphorylation)
  ACACB is linked to CPT1A via Malonyl-CoA
  PRKCQ -> CHUK/IKBKB/IKBKG; MAPK10/MAPK8/MAPK9
  PRKCQ is linked to Diacylglycerol (relation type not given)
  AKT3/AKT1 is linked to N-Acylsphingosine (relation type not given)
  CD36 is linked to Fatty acid (relation type not given)
  ADIPOQ -> ADIPOR2/ADIPOR1
  ADIPOR2/ADIPOR1 -> PPARA (indirect effect)
  ADIPOR2/ADIPOR1 --- APPL1
  Calcium cation -> CAMKK2
  CAMKK2 -> PRKAA2 group (phosphorylation)
  RXRA/RXRG is linked to 9-cis-Retinoic acid (relation type not given)

## Genes
  TNFRSF1A (107208773): tumor necrosis factor receptor superfamily member 1A isoform X2 [K03158]
  TRADD (107210000): tumor necrosis factor receptor type 1-associated DEATH domain protein [K03171]
  TNFRSF1B (107213655): tumor necrosis factor receptor superfamily member 1B isoform X1 [K05141]
  TRAF2 (107212160): TNF receptor-associated factor 2 isoform X2 [K03173; EC 2.3.2.27]
  MTOR (107213730): serine/threonine-protein kinase mTOR isoform X1 [K07203; EC 2.7.11.1]
  MAPK10 (107203419): mitogen-activated protein kinase 10 isoform X1 [K04440; EC 2.7.11.24]
  MAPK8 (107206805): mitogen-activated protein kinase 8 isoform X1 [K04440; EC 2.7.11.24]
  MAPK9 (107210724): mitogen-activated protein kinase 9 isoform X1 [K04440; EC 2.7.11.24]
  CHUK (107206726): inhibitor of nuclear factor kappa-B kinase subunit alpha [K04467; EC 2.7.11.10]
  IKBKB (107213912): inhibitor of nuclear factor kappa-B kinase subunit beta isoform X1 [K07209; EC 2.7.11.10]
  IKBKG (107198881): NF-kappa-B essential modulator isoform X1 [K07210]
  NFKBIA (107205249): NF-kappa-B inhibitor alpha [K04734]
  NFKBIE (107201564): NF-kappa-B inhibitor epsilon [K05872]
  NFKB1 (107202925): nuclear factor NF-kappa-B p105 subunit isoform X1 [K02580]
  SOCS3 (107212347): suppressor of cytokine signaling 3 [K04696]
  IRS1 (107208936): insulin receptor substrate 1 [K16172]
  IRS4 (107203717): insulin receptor substrate 4 [K07187]
  IRS2 (107208306): insulin receptor substrate 2 isoform X1 [K07187]
  AKT3 (107201442): RAC-gamma serine/threonine-protein kinase [K04456; EC 2.7.11.1]
  AKT1 (107205807): RAC-alpha serine/threonine-protein kinase [K04456; EC 2.7.11.1]
  CD36 (107204560): platelet glycoprotein 4 [K06259]
  ACSL1 (107203232): long-chain-fatty-acid--CoA ligase 1 [K01897; EC 6.2.1.3]
  ACSL4 (107203895): long-chain-fatty-acid--CoA ligase 4 isoform X1 [K01897; EC 6.2.1.3]
  ACSL5 (107206785): long-chain-fatty-acid--CoA ligase 5 [K01897; EC 6.2.1.3]
  ACSL3 (107208931): long-chain-fatty-acid--CoA ligase 3 [K01897; EC 6.2.1.3]
  ACSL6 (107210700): long-chain-fatty-acid--CoA ligase 6 isoform X1 [K01897; EC 6.2.1.3]
  ACSBG1 (107209221): long-chain-fatty-acid--CoA ligase ACSBG1 isoform X1 [K15013; EC 6.2.1.3]
  ACSBG2 (107215621): long-chain-fatty-acid--CoA ligase ACSBG2 isoform X1 [K15013; EC 6.2.1.3]
  PRKCQ (107205082): protein kinase C theta type [K18052; EC 2.7.11.13]
  LEPR (107208507): leptin receptor [K05062]
  JAK2 (107216082): tyrosine-protein kinase JAK2 isoform X1 [K04447; EC 2.7.10.2]
  STAT3 (107215123): signal transducer and activator of transcription 3 isoform X1 [K04692]
  POMC (107211483): pro-opiomelanocortin [K05228]
  AGRP (107209827): agouti-related protein [K05231]
  NPY (107201076): pro-neuropeptide Y [K05232]
  PPARGC1A (107203280): peroxisome proliferator-activated receptor gamma coactivator 1-alpha isoform X1 [K07202]
  PCK1 (107213302): phosphoenolpyruvate carboxykinase, cytosolic [GTP] isoform X1 [K01596; EC 4.1.1.32]
  G6PC3 (107199063): glucose-6-phosphatase 3 [K01084; EC 3.1.3.9]
  G6PC2 (107207353): glucose-6-phosphatase 2 [K01084; EC 3.1.3.9]
  G6PC1 (107215190): glucose-6-phosphatase [K01084; EC 3.1.3.9]
  PTPN11 (107211728): tyrosine-protein phosphatase non-receptor type 11 isoform X1 [K07293; EC 3.1.3.48]
  PPARA (107204346): peroxisome proliferator-activated receptor alpha isoform X1 [K07294]
  RXRA (107212084): retinoic acid receptor RXR-alpha [K08524]
  RXRG (107207856): retinoic acid receptor RXR-gamma isoform X2 [K08526]
  ADIPOQ (107208541): adiponectin isoform X1 [K07296]
  ADIPOR2 (107204522): adiponectin receptor protein 2 isoform X1 [K07297]
  ADIPOR1 (107214957): adiponectin receptor protein 1 [K07297]
  APPL1 (107210342): DCC-interacting protein 13-alpha [K08733]
  STK11 (107215598): serine/threonine-protein kinase STK11 [K07298; EC 2.7.11.1]
  CAMKK2 (107211609): calcium/calmodulin-dependent protein kinase kinase 2 [K07359; EC 2.7.11.17]
  PRKAA2 (107208272): 5'-AMP-activated protein kinase catalytic subunit alpha-2 isoform X1 [K07198; EC 2.7.11.31]
  PRKAA1 (107216196): 5'-AMP-activated protein kinase catalytic subunit alpha-1 isoform X1 [K07198; EC 2.7.11.31]
  PRKAB2 (107208034): 5'-AMP-activated protein kinase subunit beta-2 isoform X1 [K07199]
  PRKAB1 (107211650): 5'-AMP-activated protein kinase subunit beta-1 isoform X1 [K07199]
  PRKAG1 (107198595): 5'-AMP-activated protein kinase subunit gamma-1 isoform X2 [K07200]
  PRKAG3 (107207521): 5'-AMP-activated protein kinase subunit gamma-3 isoform X1 [K07200]
  PRKAG2 (107216388): 5'-AMP-activated protein kinase subunit gamma-2 isoform X1 [K07200]
  ACACB (107211484): acetyl-CoA carboxylase 2 isoform X1 [K01946; EC 6.4.1.2, 6.3.4.14, 2.1.3.15]
  CPT1A (107205732): carnitine O-palmitoyltransferase 1, liver isoform [K08765; EC 2.3.1.21]
  SLC2A1 (107213771): solute carrier family 2, facilitated glucose transporter member 1 isoform X1 [K07299]

## Compounds on the reference map, across all species
Acyl-CoA; Calcium cation; Malonyl-CoA; Fatty acid; Diacylglycerol; N-Acylsphingosine; Long-chain fatty acid; 9-cis-Retinoic acid

## Related pathways
  MAPK signaling pathway; Insulin signaling pathway
